EMBL GEMs Lactobacillus vini DSM 20605: Purine metabolism
Organism: Lactobacillus vini DSM 20605
3 reactions and 3 genes.
The model file names no subsystems; reactions are grouped by the subsystem or pathway that their identifiers have in BiGG, VMH, KEGG or MetaCyc, so a group may be only a fragment of its pathway.

- ATP + Deoxyadenosine => ADP + DAMP + H+ in the cytosol. Deoxyadenosine kinase (EC 2.7.1.76), encoded by WP_026049541.1.
- Guanosine + H2O => Guanine + D-Ribose in the cytosol. Gnnuc (EC 3.2.2.8), encoded by WP_010580952.1.
- ATP + IDP => ADP + ITP in the cytosol. Nucleoside diphosphate kinase  ATPIDP (EC 2.7.4.6), encoded by WP_010579979.1.